AGORA2 Lactobacillus reuteri ATCC 53608: CoA synthesis
Organism: Lactobacillus reuteri ATCC 53608
9 reactions and 10 genes.
Reactions are grouped by the subsystem they have in other AGORA2 strains.

1. acyl-carrier protein synthase, EC 2.7.8.7
   apoprotein + CoA → acyl carrier protein + H+ + adenosine 3,5-bismonophosphate(4-)  (cytoplasm)
   Genes: LRATCC53608_RS08640

2. 2-dehydropantoate 2-reductase, EC 1.1.1.169
   2-Dehydropantoate + H+ + NADPH → NADP+ + (R)-Pantoate  (cytoplasm)
   Genes: 927703.3.1710.peg or 927703.3.986.peg

3. Pantothenate Kinase, EC 2.7.1.33
   ATP + (R)-Pantothenate → D-4-Phosphopantothenate + ADP + H+  (cytoplasm)
   Genes: 927703.3.744_7.peg

4. Phosphopantothenate-Cysteine Ligase, EC 6.3.2.-, 6.3.2.5
   D-4-Phosphopantothenate + ATP + L-cysteine → N-((R)-4-Phosphopantothenoyl)-L-cysteine + AMP + H+ + Diphosphate  (cytoplasm)
   Genes: LRATCC53608_RS04140

5. Phosphopantothenoylcysteine Decarboxylase, EC 4.1.1.36
   N-((R)-4-Phosphopantothenoyl)-L-cysteine + H+ → CO2 + Pantetheine 4-phosphate  (cytoplasm)
   Genes: 927703.3.1177.peg

6. Phosphopantetheine Adenylyltransferase (Ec 2.7.7.3)
   ATP + H+ + Pantetheine 4-phosphate → Dephospho-CoA + Diphosphate  (cytoplasm)
   Genes: 927703.3.306_15.peg or 927703.3.983_16.peg or 927703.3.984_16.peg

7. Dephospho Coenzyme A Kinase, EC 2.7.1.24
   ATP + Dephospho-CoA → ADP + CoA + H+  (cytoplasm)
   Genes: 927703.3.1251_12.peg

8. ATP:Pantothenate 4-Phosphotransferase, EC 2.7.1.33
   ATP + pantetheine ⇌ ADP + H+ + Pantetheine 4-phosphate  (cytoplasm)
   Genes: 927703.3.744_7.peg

9. (R)-4-Phosphopantothenate:L-Cysteine Ligase Ec:6.3.2.5
   D-4-Phosphopantothenate + CTP + L-cysteine → N-((R)-4-Phosphopantothenoyl)-L-cysteine + CMP + H+ + Diphosphate  (cytoplasm)
   Genes: 927703.3.1177.peg